Prephenate biosynthesis in Massiliimicrobium timonense

Class: Metabolic intermediate biosynthesis. Proteins placed by automatic annotation (unreviewed entries).

Sub-pathway: prephenate from chorismate
Step 1 of 1: chorismate mutase (EC 5.4.99.5); prephenate dehydratase (EC 4.2.1.51). Genes: B5E75_02520 (A0A1Y4T189)
  chorismate = prephenate [RHEA:13897]
  prephenate + H(+) = 3-phenylpyruvate + CO2 + H2O [RHEA:21648]
